Organism: Trochodendron aralioides
Source: MapMan bin assignment (PLAZA 5.0)

Genes assigned to this bin (1):
- TAR628G0644

MapMan bin: Cell cycle organisation > mitosis and meiosis > sister chromatid separation > spindle assembly checkpoint machinery > checkpoint protein (MAD1)
Identifier: 13.3.4.5.3
Parent bin: Cell cycle organisation > mitosis and meiosis > sister chromatid separation > spindle assembly checkpoint machinery
